A KEGG organism pathway
Organism: Liquorilactobacillus hordei (Prokaryotes > Bacteria > Bacilli > Liquorilactobacillus)
Projected from a reference pathway through KEGG orthologs, so not all of it need apply to this organism.

[Reactions]
- 1D-myo-Inositol 3-phosphate => myo-Inositol. 1D-myo-Inositol 3-phosphate + H2O <=> myo-Inositol + Orthophosphate (R01187, EC 3.1.3.25). Catalysed by myo-inositol-1(or 4)-monophosphatase: BSQ49_07355.
- Inositol 1-phosphate => myo-Inositol. Inositol 1-phosphate + H2O <=> myo-Inositol + Orthophosphate (R01185, EC 3.1.3.25). Catalysed by myo-inositol-1(or 4)-monophosphatase: BSQ49_07355.
- Glycerone phosphate => D-Glyceraldehyde 3-phosphate. D-Glyceraldehyde 3-phosphate <=> Glycerone phosphate (R01015, EC 5.3.1.1). Catalysed by triosephosphate isomerase (TIM): BSQ49_03170.
- myo-Inositol 4-phosphate => myo-Inositol. myo-Inositol 4-phosphate + H2O <=> myo-Inositol + Orthophosphate (R01186, EC 3.1.3.25). Catalysed by myo-inositol-1(or 4)-monophosphatase: BSQ49_07355.

This pathway is Inositol phosphate metabolism - Liquorilactobacillus hordei.
KEGG pathway lhw00562
Class: Metabolism > Carbohydrate metabolism
